EMBL GEMs Thermobifida cellulosilytica TB100: Fatty Acid Degradation
Organism: Thermobifida cellulosilytica TB100
3 reactions and 6 genes.
The model file names no subsystems; reactions are grouped by the subsystem or pathway that their identifiers have in BiGG, VMH, KEGG or MetaCyc, so a group may be only a fragment of its pathway.

1. Acyl-CoA dehydrogenase (butanoyl-CoA), EC 1.3.99.2
   Crotonoyl-CoA + H+ + NADH → Butanoyl-CoA + NAD+  (cytosol)
   Genes: WP_068752912.1 or WP_068754031.1 or WP_068755808.1

2. Acyl-CoA dehydrogenase (hexanoyl-CoA), EC 1.3.1.44
   H+ + Trans-Hex-2-enoyl-CoA + NADH → Hexanoyl-CoA (n-C6:0CoA) + NAD+  (cytosol)
   Genes: WP_068754031.1

3. Fatty acid  CoA ligase  tetradecanoate
   ATP + CoA + Tetradecanoate (n-C14:0) → AMP + Diphosphate + Tetradecanoyl-CoA (n-C14:0CoA)  (cytosol)
   Genes: WP_068757805.1 or WP_068758316.1 or WP_083947882.1